Triacylglycerol degradation in Amblyomma sculptum

Class: Glycerolipid metabolism. Proteins placed by automatic annotation (unreviewed entries).

Member: triacylglycerol lipase (EC 3.1.1.3); hormone-sensitive lipase (EC 3.1.1.79). Genes: A0A1E1XN65
  a triacylglycerol + H2O = a diacylglycerol + a fatty acid + H(+) [RHEA:12044]
  1-(9Z-octadecenoyl)-glycerol + H2O = glycerol + (9Z)-octadecenoate + H(+) [RHEA:38487]
  1,2,3-tri-(9Z-octadecenoyl)-glycerol + H2O = di-(9Z)-octadecenoylglycerol + (9Z)-octadecenoate + H(+) [RHEA:38575]
  2-(9Z-octadecenoyl)-glycerol + H2O = glycerol + (9Z)-octadecenoate + H(+) [RHEA:38491]
  1,2-di-(9Z-octadecenoyl)-glycerol + (9Z)-octadecenoate + H(+) = 1,2,3-tri-(9Z-octadecenoyl)-glycerol + H2O [RHEA:38379]
  2-(5Z,8Z,11Z,14Z-eicosatetraenoyl)-glycerol + H2O = glycerol + (5Z,8Z,11Z,14Z)-eicosatetraenoate + H(+) [RHEA:26132]
  1,3-di-(9Z-octadecenoyl)-glycerol + H2O = 1-(9Z-octadecenoyl)-glycerol + (9Z)-octadecenoate + H(+) [RHEA:39939]
  a monoacylglycerol + H2O = glycerol + a fatty acid + H(+) [RHEA:15245]
  1,2-di-(9Z-octadecenoyl)-sn-glycerol + H2O = (9Z-octadecenoyl)-glycerol + (9Z)-octadecenoate + H(+) [RHEA:39935]
  1-O-hexadecyl-2-acetyl-sn-glycerol + H2O = 1-O-hexadecyl-sn-glycerol + acetate + H(+) [RHEA:38563]
  2,3-di-(9Z)-octadecenoyl-sn-glycerol + H2O = 2-(9Z-octadecenoyl)-glycerol + (9Z)-octadecenoate + H(+) [RHEA:38383]
  1,2-di-(9Z-octadecenoyl)-glycerol + H2O = 2-(9Z-octadecenoyl)-glycerol + (9Z)-octadecenoate + H(+) [RHEA:38659]
  cholesteryl (9Z-octadecenoate) + H2O = cholesterol + (9Z)-octadecenoate + H(+) [RHEA:33875]
  1,2-di-(9Z-octadecenoyl)-glycerol + H2O = (9Z-octadecenoyl)-glycerol + (9Z)-octadecenoate + H(+) [RHEA:38455]
  a diacylglycerol + H2O = a monoacylglycerol + a fatty acid + H(+) [RHEA:32731]
  all-trans-retinyl hexadecanoate + H2O = all-trans-retinol + hexadecanoate + H(+) [RHEA:13933]
